A KEGG organism pathway
Organism: Staphylococcus taiwanensis (Prokaryotes > Bacteria > Bacilli > Staphylococcus)
Genes are placed on KEGG's reference pathway by orthology. The organism may not use every step.

Reaction sequence 1:
Step 1: Acetyl-CoA <=> Acetyl phosphate. Acetyl-CoA + Orthophosphate <=> CoA + Acetyl phosphate (R00230, EC 2.3.1.8). Catalysed by phosphate acetyltransferase: pta (HYI43_10800).
Step 2: Acetyl phosphate <=> Acetate. ATP + Acetate <=> ADP + Acetyl phosphate (R00315, EC 2.7.2.1). Catalysed by acetate kinase: HYI43_05615.

Reaction sequence 2 (genes listed for only part of it):
Step 1: Acetyl-CoA => Pyruvate. 2 Reduced ferredoxin + Acetyl-CoA + CO2 + 2 H+ <=> 2 Oxidized ferredoxin + Pyruvate + CoA (R01196, EC 1.2.7.11). Catalysed by 2-oxoglutarate/2-oxoacid ferredoxin oxidoreductase subunit alpha: HYI43_07525; 2-oxoglutarate/2-oxoacid ferredoxin oxidoreductase subunit beta: HYI43_07520.
Step 2: Pyruvate => Phosphoenolpyruvate. ATP + Pyruvate + Orthophosphate <=> AMP + Phosphoenolpyruvate + Diphosphate (R00206, EC 2.7.9.1). Catalysed by pyruvate, orthophosphate dikinase: HYI43_02015.
Step 3: Phosphoenolpyruvate => Oxaloacetate. Reaction R00345. No gene is listed for this step.
  Alternative to steps 2-3: Pyruvate => Oxaloacetate. ATP + Pyruvate + HCO3- <=> ADP + Orthophosphate + Oxaloacetate (R00344, EC 6.4.1.1). Catalysed by pyruvate carboxylase: HYI43_08640.
Step 4: Oxaloacetate => (S)-Malate. Reaction R00342. No gene is listed for this step.
Step 5: (S)-Malate <=> Fumarate. Reaction R01082. No gene is listed for this step.
Step 6: Fumarate <=> Succinate. Quinone + Succinate <=> Hydroquinone + Fumarate (R02164, EC 1.3.5.1). Catalysed by succinate dehydrogenase flavoprotein subunit: sdhA (HYI43_08510); succinate dehydrogenase iron-sulfur subunit: sdhB (HYI43_08505); succinate dehydrogenase cytochrome b subunit: HYI43_08515.
Step 7: Succinate => Succinyl-CoA. ATP + Succinate + CoA <=> ADP + Orthophosphate + Succinyl-CoA (R00405, EC 6.2.1.5). Catalysed by succinyl-CoA synthetase alpha subunit: sucD (HYI43_07735); succinyl-CoA synthetase beta subunit: sucC (HYI43_07740).
Step 8: Succinyl-CoA => 2-Oxoglutarate. 2 Reduced ferredoxin + Succinyl-CoA + CO2 + 2 H+ <=> 2 Oxidized ferredoxin + 2-Oxoglutarate + CoA (R01197, EC 1.2.7.11, 1.2.7.3). Catalysed by 2-oxoglutarate/2-oxoacid ferredoxin oxidoreductase subunit alpha: HYI43_07525; 2-oxoglutarate/2-oxoacid ferredoxin oxidoreductase subunit beta: HYI43_07520.
Step 9: 2-Oxoglutarate => Isocitrate. Isocitrate + NADP+ <=> 2-Oxoglutarate + CO2 + NADPH + H+ (R00267, EC 1.1.1.42). Catalysed by isocitrate dehydrogenase: icd (HYI43_05700).
Step 10: Isocitrate => cis-Aconitate. Isocitrate <=> cis-Aconitate + H2O (R01900, EC 4.2.1.3). Catalysed by aconitate hydratase A / 2-methylisocitrate dehydratase: acnA (HYI43_07240).
Step 11: cis-Aconitate => Citrate. Citrate <=> cis-Aconitate + H2O (R01325, EC 4.2.1.3). Catalysed by aconitate hydratase A / 2-methylisocitrate dehydratase: acnA.
Step 12: Citrate => (3S)-Citryl-CoA. Reaction R01322. No gene is listed for this step.
Step 13: (3S)-Citryl-CoA => Oxaloacetate + Acetyl-CoA. Reaction R00354. No gene is listed for this step.

Further reactions:
  Acetyl-CoA => Malonyl-CoA. ATP + Acetyl-CoA + HCO3- <=> ADP + Orthophosphate + Malonyl-CoA (R00742, EC 6.4.1.2). Catalysed by acetyl-CoA carboxylase, biotin carboxylase subunit: HYI43_06100, accC (HYI43_06465); acetyl-CoA carboxylase carboxyl transferase subunit alpha: HYI43_05675; acetyl-CoA carboxylase carboxyl transferase subunit beta: HYI43_05670; acetyl-CoA carboxylase biotin carboxyl carrier protein: HYI43_06095, accB (HYI43_06460).
  Acetoacetyl-CoA => Acetyl-CoA. 2 Acetyl-CoA <=> CoA + Acetoacetyl-CoA (R00238, EC 2.3.1.9). Catalysed by acetyl-CoA C-acetyltransferase: HYI43_02390, HYI43_10875.
  Formate + Tetrahydrofolate => 10-Formyltetrahydrofolate. Tetrahydrofolate + Formate + ATP <=> ADP + Orthophosphate + 10-Formyltetrahydrofolate (R00943, EC 6.3.4.3). Catalysed by formate--tetrahydrofolate ligase: HYI43_05510.
  10-Formyltetrahydrofolate => 5,10-Methenyltetrahydrofolate. 5,10-Methenyltetrahydrofolate + H2O <=> 10-Formyltetrahydrofolate + H+ (R01655, EC 3.5.4.9). Catalysed by methylenetetrahydrofolate dehydrogenase (NADP+) / methenyltetrahydrofolate cyclohydrolase: folD (HYI43_08890).
  5,10-Methenyltetrahydrofolate => 5,10-Methylenetetrahydrofolate. 5,10-Methylenetetrahydrofolate + NADP+ <=> 5,10-Methenyltetrahydrofolate + NADPH (R01220, EC 1.5.1.5). Catalysed by methylenetetrahydrofolate dehydrogenase (NADP+) / methenyltetrahydrofolate cyclohydrolase: folD.
  Acetate => Acetyl-CoA. ATP + Acetate + CoA <=> AMP + Diphosphate + Acetyl-CoA (R00235, EC 6.2.1.1). Catalysed by acetyl-CoA synthetase: acsA (HYI43_05505).

This pathway is Carbon fixation pathways in prokaryotes - Staphylococcus taiwanensis.
KEGG pathway stas00720
Class: Metabolism > Energy metabolism

Modules complete in this genome:
  Phosphate acetyltransferase-acetate kinase pathway, acetyl-CoA => acetate (M00579)
